One subsystem of EMBL GEMs Orenia metallireducens Z6, a genome-scale metabolic model of Orenia metallireducens Z6: 57 reactions and 26 genes.
The model file names no subsystems; reactions are grouped by the subsystem or pathway that their identifiers have in BiGG, VMH, KEGG or MetaCyc, so a group may be only a fragment of its pathway.

reaction | equation | compartment | EC | gene rule | PMID
3-deoxy -D-manno-octulosonic -acid 8-phosphate synthase | D-Arabinose 5-phosphate + H2O + Phosphoenolpyruvate => 3-Deoxy-D-manno-octulosonate 8-phosphate + Phosphate | cytosol | 2.5.1.55 | WP_068719518.1 | -
3-deoxy-manno-octulosonate-8-phosphatase | H2O + 3-Deoxy-D-manno-octulosonate 8-phosphate => 3-Deoxy-D-manno-2-octulosonate + Phosphate | cytosol | 3.1.3.45 | WP_068719830.1 | -
3-deoxy-manno-octulosonate cytidylyltransferase | CTP + 3-Deoxy-D-manno-2-octulosonate => CMP-3-deoxy-D-manno-octulosonate + Diphosphate | cytosol | 2.7.7.38 | WP_068719519.1 | -
3-deoxy-D-manno-octulosonic acid transferase | CMP-3-deoxy-D-manno-octulosonate + 2,3,2'3'-Tetrakis(beta-hydroxymyristoyl)-D-glucosaminyl-1,6-beta-D-glucosamine 1,4'-bisphosphate => CMP + H+ + KDO-lipid IV(A) | cytosol | 2.4.99.12 | WP_068719501.1 | -
3-deoxy-D-manno-octulosonic acid transferase | CMP-3-deoxy-D-manno-octulosonate + KDO-lipid IV(A) => CMP + H+ + KDO(2)-lipid IV(A) | cytosol | 2.4.99.13 | WP_068719501.1 | -
Endotoxin Synthesis (lauroyl transferase) | Dodecanoyl-ACP (n-C12:0ACP) + KDO(2)-lipid IV(A) => Acyl carrier protein + KDO(2)-lipid IV(A) with laurate | cytosol | 2.3.1.241 | WP_068719516.1 | -
UDP-N-acetylglucosamine acyltransferase | (R)-3-Hydroxytetradecanoyl-[acyl-carrier protein] + UDP-N-acetyl-D-glucosamine <=> Acyl carrier protein + UDP-3-O-(3-hydroxytetradecanoyl)-N-acetylglucosamine | cytosol | 2.3.1.129 | WP_068719525.1 or (WP_068717491.1 and WP_068719525.1) | -
UDP-2-N-acetylglucose-2,3-diamine acyltransferase | (R)-3-Hydroxytetradecanoyl-[acyl-carrier protein] + UDP-2-N-acetylglucose-2,3-diamine <=> Acyl carrier protein + H+ + UDP-3-N-(3-hydroxytetradecanoyl)-2-N-acetylglucosediamine | cytosol | - | WP_068719525.1 | -
UDP-3-N-2-N-acetylglucosediamine deacetylase | H2O + UDP-3-N-(3-hydroxytetradecanoyl)-2-N-acetylglucosediamine => Acetate + UDP-3-N-(3-hydroxytetradecanoyl)-glucose-2,3-diamine | cytosol | - | - | -
UDP-3-N-(3-hydroxymyristoyl)glucosediamine 2-N-acyltransferase | (R)-3-Hydroxytetradecanoyl-[acyl-carrier protein] + UDP-3-N-(3-hydroxytetradecanoyl)-glucose-2,3-diamine => Acyl carrier protein + H+ + UDP-2,3-bis(3-hydroxytetradecanoyl)glucosediamine | cytosol | - | WP_068719537.1 | -
Lipid A disaccaride synthase (glucosediaminyl) | 2,3-Bis(3-hydroxytetradecanoyl)-beta-D-glucosediamine 1-phosphate + UDP-2,3-bis(3-hydroxytetradecanoyl)glucosediamine => H+ + UDP + Lipid A Disaccharide (glucosediaminyl) | cytosol | - | WP_068719523.1 | -
Tetraacyldisaccharide 4'kinase (glucosediaminyl) | ATP + Lipid A Disaccharide (glucosediaminyl) => ADP + H+ + 2,3,2'3'-Tetrakis(beta-hydroxymyristoyl)-D-glucosaminyl-1,6-beta-D-glucosediaminyl 1,4'-bisphosphate | cytosol | - | WP_068719520.1 | -
3-deoxy-D-manno-octulosonic acid transferase (glucosediaminyl) | CMP-3-deoxy-D-manno-octulosonate + 2,3,2'3'-Tetrakis(beta-hydroxymyristoyl)-D-glucosaminyl-1,6-beta-D-glucosediaminyl 1,4'-bisphosphate => CMP + H+ + KDO-lipid IV(A) (glucosediaminyl) | cytosol | - | WP_068719501.1 | -
3-deoxy-D-manno-octulosonic acid transferase (glucosediaminyl) | CMP-3-deoxy-D-manno-octulosonate + KDO-lipid IV(A) (glucosediaminyl) => CMP + H+ + KDO(2)-lipid IV(A) (glucosediaminyl) | cytosol | - | WP_068719501.1 | -
Endotoxin Synthesis (lauroyl transferase) (glucosediaminyl) | Dodecanoyl-ACP (n-C12:0ACP) + KDO(2)-lipid IV(A) (glucosediaminyl) => Acyl carrier protein + KDO(2)-lipid IV(A) with laurate (glucosediaminyl) | cytosol | - | WP_068719516.1 | -
Endotoxin Synthesis (myristoyl transferase) (glucosediaminyl) | Myristoyl-ACP (n-C14:0ACP) + KDO(2)-lipid IV(A) with laurate (glucosediaminyl) => Acyl carrier protein + KDO(2)-lipid (A) (glucosediaminyl) | cytosol | - | - | -
Heptosyltransferase I (LPS core synthesis) (glucosediaminyl) | ADP-L-glycero-D-manno-heptose + KDO(2)-lipid (A) (glucosediaminyl) => ADP + H+ + Heptosyl-kdo2-lipidA (glucosediaminyl) | cytosol | - | WP_068719500.1 | -
Heptosyltransferase II (LPS core synthesis) (glucosediaminyl) | ADP-L-glycero-D-manno-heptose + Heptosyl-kdo2-lipidA (glucosediaminyl) => ADP + H+ + Heptosyl-heptosyl-kdo2-lipidA (glucosediaminyl) | cytosol | - | WP_068719499.1 | -
Glucosyltransferase (LPS core synthesis) (glucosediamine) (glucosyl-(1->4Hep1)-heptosyl-(1->3)-heptosyl-(1->5)-kdo2-lipidA) | UDPglucose + Heptosyl-heptosyl-kdo2-lipidA (glucosediaminyl) => H+ + UDP + Glucosyl-heptosyl-heptosyl-kdo2-lipidA (glucosediamine) | cytosol | - | WP_083189943.1 | -
Heptosyltransferase (LPS core synthesis) (glucosediamine) (heptosyl-(1->3Hep2)-glucosyl-(1->4Hep1)-heptosyl-(1->3)-heptosyl-(1->5)-kdo2-lipidA) | ADP-L-glycero-D-manno-heptose + Glucosyl-heptosyl-heptosyl-kdo2-lipidA (glucosediamine) => ADP + H+ + Heptosyl-glucosyl-heptosyl-heptosyl-kdo2-lipidA (glucosediamine) | cytosol | - | - | -
Geobacter metallireucens modelified lipid A transport via ABC system (periplasm) | ATP [cytosol] + H2O [cytosol] + Heptosyl-glucosyl-heptosyl-heptosyl-kdo2-lipidA (glucosediamine) [cytosol] => ADP [cytosol] + H+ [cytosol] + Phosphate [cytosol] + Heptosyl-glucosyl-heptosyl-heptosyl-kdo2-lipidA (glucosediamine) [periplasm] | several | - | WP_068719522.1 | -
4-amino-4-deoxy-L-arabinotransferase (LPS lipid A modification, periplasmic face of membrane)) | Undecaprenyl phosphate-4-amino-4-deoxy-L-arabinose + Heptosyl-glucosyl-heptosyl-heptosyl-kdo2-lipidA (glucosediamine) => Undecaprenyl phosphate + 4-Amino-4-deoxy-L-arabinose modified core oligosaccharide lipid A (G. metallireducens, variant 2) | periplasm | - | WP_068715135.1 | -
G. metallireducens core lipid A transport via ABC system (periplasm to extracellular) | ATP [cytosol] + H2O [cytosol] + 4-Amino-4-deoxy-L-arabinose modified core oligosaccharide lipid A (G. metallireducens, variant 2) [periplasm] => ADP [cytosol] + H+ [cytosol] + Phosphate [cytosol] + 4-Amino-4-deoxy-L-arabinose modified core oligosaccharide lipid A (G. metallireducens, variant 2) [extracellular space] | several | - | - | -
Undecaprenyl phosphate transport (cytoplasm to periplasm) | Undecaprenyl phosphate [periplasm] => Undecaprenyl phosphate [cytosol] | several | - | - | -
UDP-N-2,N-3-di-(3-hydroxyacyl)glucosediamine pyrophosphatase | H2O + UDP-2,3-bis(3-hydroxytetradecanoyl)glucosediamine => 2 H+ + UMP + 2,3-Bis(3-hydroxytetradecanoyl)-beta-D-glucosediamine 1-phosphate | cytosol | - | - | -
UDP-3-O-acetylglucosamine deacetylase | H2O + UDP-3-O-(3-hydroxytetradecanoyl)-N-acetylglucosamine => Acetate + UDP-3-O-(3-hydroxytetradecanoyl)-D-glucosamine | cytosol | 3.5.1.108 | WP_068719527.1 | -
UDP-3-O-(3-hydroxymyristoyl)glucosamine acyltransferase | (R)-3-Hydroxytetradecanoyl-[acyl-carrier protein] + UDP-3-O-(3-hydroxytetradecanoyl)-D-glucosamine => Acyl carrier protein + H+ + UDP-2,3-bis(3-hydroxytetradecanoyl)glucosamine | cytosol | 2.3.1.191 | WP_068719537.1 | -
Lipid A disaccaride synthase | 2,3-Bis(3-hydroxytetradecanoyl)-beta-D-glucosaminyl 1-phosphate + UDP-2,3-bis(3-hydroxytetradecanoyl)glucosamine => H+ + Lipid A Disaccharide + UDP | cytosol | 2.4.1.182 | WP_068719523.1 | -
Tetraacyldisaccharide 4'kinase | ATP + Lipid A Disaccharide => ADP + H+ + 2,3,2'3'-Tetrakis(beta-hydroxymyristoyl)-D-glucosaminyl-1,6-beta-D-glucosamine 1,4'-bisphosphate | cytosol | 2.7.1.130 | WP_068719520.1 | -
UDP-sugar hydrolase | H2O + UDP-2,3-bis(3-hydroxytetradecanoyl)glucosamine => 2 H+ + 2,3-Bis(3-hydroxytetradecanoyl)-beta-D-glucosaminyl 1-phosphate + UMP | cytosol | 3.6.1.54 | - | -
Endotoxin Synthesis (myristoyl transferase) | KDO(2)-lipid IV(A) with laurate + Myristoyl-ACP (n-C14:0ACP) => Acyl carrier protein + KDO(2)-lipid (A) | cytosol | 2.3.1.243 | - | -
Heptosyltransferase I (LPS core synthesis) | ADP-L-glycero-D-manno-heptose + KDO(2)-lipid (A) => ADP + H+ + Heptosyl-kdo2-lipidA | cytosol | 2.4 | WP_068719500.1 | -
Heptosyltransferase II (LPS core synthesis) | ADP-L-glycero-D-manno-heptose + Heptosyl-kdo2-lipidA => ADP + H+ + Heptosyl-heptosyl-kdo2-lipidA | cytosol | 2 | WP_068719499.1 | -
Glucosyltransferase (LPS core synthesis) (glucosyl-(1->4Hep1)-heptosyl-(1->3)-heptosyl-(1->5)-kdo2-lipidA) | Heptosyl-heptosyl-kdo2-lipidA + UDPglucose => H+ + UDP + Glucosyl-heptosyl-heptosyl-kdo2-lipidA | cytosol | - | WP_083189943.1 | -
Heptosyltransferase (LPS core synthesis) (heptosyl-(1->3Hep2)-glucosyl-(1->4Hep1)-heptosyl-(1->3)-heptosyl-(1->5)-kdo2-lipidA) | ADP-L-glycero-D-manno-heptose + Glucosyl-heptosyl-heptosyl-kdo2-lipidA => ADP + H+ + Heptosyl-glucosyl-heptosyl-heptosyl-kdo2-lipidA | cytosol | - | - | -
Geobacter metallireucens modelified lipid A transport via ABC system (periplasm) | ATP [cytosol] + H2O [cytosol] + Heptosyl-glucosyl-heptosyl-heptosyl-kdo2-lipidA [cytosol] => ADP [cytosol] + H+ [cytosol] + Phosphate [cytosol] + Heptosyl-glucosyl-heptosyl-heptosyl-kdo2-lipidA [periplasm] | several | - | WP_068719522.1 | -
4-amino-4-deoxy-L-arabinotransferase (LPS lipid A modification, periplasmic face of membrane)) | Undecaprenyl phosphate-4-amino-4-deoxy-L-arabinose + Heptosyl-glucosyl-heptosyl-heptosyl-kdo2-lipidA => Undecaprenyl phosphate + 4-Amino-4-deoxy-L-arabinose modified core oligosaccharide lipid A (G. metallireducens, variant 1) | periplasm | - | WP_068715135.1 | -
G. metallireducens core lipid A transport via ABC system (periplasm to extracellular) | ATP [cytosol] + H2O [cytosol] + 4-Amino-4-deoxy-L-arabinose modified core oligosaccharide lipid A (G. metallireducens, variant 1) [periplasm] => ADP [cytosol] + H+ [cytosol] + Phosphate [cytosol] + 4-Amino-4-deoxy-L-arabinose modified core oligosaccharide lipid A (G. metallireducens, variant 1) [extracellular space] | several | - | - | -
Lipid A transport via ABC system (periplasm) | ATP [cytosol] + H2O [cytosol] + KDO(2)-lipid (A) [cytosol] => ADP [cytosol] + H+ [cytosol] + Phosphate [cytosol] + KDO(2)-lipid (A) [periplasm] | several | - | WP_068715123.1 or WP_068719522.1 | -
Phosphoethanolamine transferase (c-C16:1) | KDO(2)-lipid (A) + Phosphatidylethanolamine (dihexadec-9enoyl, n-C16:1) => 1,2-Diacyl-sn-glycerol (dihexadec-9-enoyl, n-C16:1) + Phosphoethanolamine KDO(2)-lipid (A) | periplasm | - | - | -
Phosphoethanolamine lipid A transport via ABC system (periplasm to extracellular) | ATP [cytosol] + H2O [cytosol] + Phosphoethanolamine KDO(2)-lipid (A) [periplasm] => ADP [cytosol] + H+ [cytosol] + Phosphate [cytosol] + Phosphoethanolamine KDO(2)-lipid (A) [extracellular space] | several | - | - | -
Phosphoethanolamine lipid A transport via vector (periplasm to extracellular) | Phosphoethanolamine KDO(2)-lipid (A) [periplasm] => Phosphoethanolamine KDO(2)-lipid (A) [extracellular space] | several | - | - | -
Phosphoethanolamine transferase (c-C16:1) | KDO(2)-lipid (A) + Phosphatidylethanolamine (dioctadec-11-enoyl, n-C18:1) => 1,2-Diacyl-sn-glycerol (dioctadec-11-enoyl, n-C18:1) + Phosphoethanolamine KDO(2)-lipid (A) | periplasm | - | - | -
Endotoxin Synthesis (palmitoleoyl ACP) | Cis-hexadec-9-enoyl-[acyl-carrier protein] (n-C16:1) + KDO(2)-lipid IV(A) => Acyl carrier protein + KDO(2)-lipid IV(A) with palmitoleoyl | cytosol | - | - | -
Endotoxin Synthesis (myristoyl transferase) | KDO(2)-lipid IV(A) with palmitoleoyl + Myristoyl-ACP (n-C14:0ACP) => Acyl carrier protein + Cold adapted KDO(2)-lipid (A) | cytosol | - | - | -
Lipid (cold) A transport via ABC system (periplasm) | ATP [cytosol] + H2O [cytosol] + Cold adapted KDO(2)-lipid (A) [cytosol] => ADP [cytosol] + H+ [cytosol] + Phosphate [cytosol] + Cold adapted KDO(2)-lipid (A) [periplasm] | several | - | WP_068715123.1 | -
Cold lipid A transport via vector (periplasm to extracellular) | Cold adapted KDO(2)-lipid (A) [periplasm] => Cold adapted KDO(2)-lipid (A) [extracellular space] | several | - | - | -
Sedoheptulose 7-phosphate isomerase | Sedoheptulose 7-phosphate => D-Glycero-D-manno-heptose 7-phosphate | cytosol | 5.3.1.28 | - | -
D-glycero-D-manno-heptose 7-phosphate kinase | ATP + D-Glycero-D-manno-heptose 7-phosphate => ADP + D-Glycero-D-manno-heptose 1,7-bisphosphate + H+ | cytosol | - | WP_068715614.1 or WP_068719376.1 | -
D-glycero-D-manno-heptose 1,7-bisphosphate phosphatase | D-Glycero-D-manno-heptose 1,7-bisphosphate + H2O => D-Glycero-D-manno-heptose 1-phosphate + Phosphate | cytosol | - | WP_068715016.1 or WP_068715616.1 | -
D-glycero-D-manno-hepose 1-phosphate adenyltransferase | ATP + D-Glycero-D-manno-heptose 1-phosphate + H+ => ADP-D-glycero-D-manno-heptose + Diphosphate | cytosol | 2.7.7.70 | WP_068715614.1 or WP_068719376.1 | -
ADP-D-glycero-D-manno-heptose epimerase | ADP-D-glycero-D-manno-heptose => ADP-L-glycero-D-manno-heptose | cytosol | 5.1.3.20 | - | -
UDP-N-acetylglucosamine 3-dehydrogenase, NAD-dependent | NAD+ + UDP-N-acetyl-D-glucosamine <=> H+ + NADH + UDP-2-acetamido-2-deoxy-alpha-D-ribo-hexopyranos-3-ulose | cytosol | - | WP_068718091.1 | -
UDP-2-acetamido-2-deoxy-alpha-D-ribo-hexopyranos-3-ulose 3-aminotransferase | L-Glutamate + UDP-2-acetamido-2-deoxy-alpha-D-ribo-hexopyranos-3-ulose <=> 2-Oxoglutarate + UDP-2-N-acetylglucose-2,3-diamine | cytosol | - | WP_068715545.1 | -
UDP-4''-ketopentose:UDP-4-amino-4-deoxy-L-arabinose aminotransferase | L-Glutamate + UDP-4-keto-pyranose <=> 2-Oxoglutarate + Uridine 5''-diphospho-{beta}-4-deoxy-4-amino-L-arabinose | cytosol | 2.6.1.87 | WP_068719485.1 or WP_083189730.1 | -
UDP-glucuronate C-4'' decarboxylase | NAD+ + UDP-D-glucuronate => CO2 + NADH + UDP-4-keto-pyranose | cytosol | 1.1.1.305 | WP_068715521.1 | -
Transport (cytoplasm to periplasm) | Undecaprenyl phosphate-4-amino-4-deoxy-L-arabinose [cytosol] => Undecaprenyl phosphate-4-amino-4-deoxy-L-arabinose [periplasm] | several | - | - | -

Genes: WP_068719516.1, WP_083189943.1, WP_068719522.1, WP_068715614.1, WP_068719376.1, WP_068715016.1, WP_068715616.1, WP_068719500.1, WP_068719499.1, WP_068719519.1, WP_068719830.1, WP_068719518.1, WP_068715135.1, WP_068715123.1, WP_068719523.1, WP_068719501.1, WP_068719520.1, WP_068719537.1, WP_068718091.1, WP_068715545.1, WP_068719525.1, WP_068717491.1, WP_068715521.1, WP_068719485.1, WP_083189730.1, WP_068719527.1

Subsystem: Lipopolysaccharide Biosynthesis / Recycling